Pathway: map04900 - Aphidius gifuensis
KEGG pathway agif04900
Organism: Aphidius gifuensis (Eukaryotes > Animals > Insects > Hymenoptera)
Derived from the reference map by orthology, which does not show that the pathway is active here.

Genes
- Sptr (122859059): sepiapterin reductase-like [K00072; EC 1.1.1.153]
- Dhpr (122848979): dihydropteridine reductase [K00357; EC 1.5.1.34]
- ple (122856602): tyrosine 3-monooxygenase isoform X1 [K00501; EC 1.14.16.2]
- Pi3K92E (122853307): phosphatidylinositol 4,5-bisphosphate 3-kinase catalytic subunit beta isoform [K00922; EC 2.7.1.153]
- 122849033: lipase 3-like [K01052; EC 3.1.1.13]
- 122849040: lipase 3-like [K01052; EC 3.1.1.13]
- 122849062: lipase 3-like [K01052; EC 3.1.1.13]
- 122852243: lipase 3-like [K01052; EC 3.1.1.13]
- 122853980: lipase 1-like [K01052; EC 3.1.1.13]
- 122853981: lipase 3-like [K01052; EC 3.1.1.13]
- 122853982: lipase 3-like [K01052; EC 3.1.1.13]
- 122853985: lipase 3-like [K01052; EC 3.1.1.13]
- 122859316: lipase 3-like isoform X1 [K01052; EC 3.1.1.13]
- 122859329: lipase 3-like isoform X1 [K01052; EC 3.1.1.13]
- 122859330: lipase 3-like isoform X1 [K01052; EC 3.1.1.13]
- 122859760: lipase 1-like [K01052; EC 3.1.1.13]
- 122859762: lipase 3-like [K01052; EC 3.1.1.13]
- 122859770: lipase 3-like [K01052; EC 3.1.1.13]
- 122854046: neuroendocrine convertase 1-like [K01359; EC 3.4.21.93]
- Pu (122851671): GTP cyclohydrolase 1 isoform X1 [K01495; EC 3.5.4.16]
- 122847350: aromatic-L-amino-acid decarboxylase-like [K01593; EC 4.1.1.28, 4.1.1.105]
- Ddc (122860147): aromatic-L-amino-acid decarboxylase [K01593; EC 4.1.1.28, 4.1.1.105]
- 122857934: 6-pyruvoyl tetrahydrobiopterin synthase-like [K01737; EC 4.2.3.12, 4.1.2.50]
- 122860081: 6-pyruvoyl tetrahydrobiopterin synthase-like [K01737; EC 4.2.3.12, 4.1.2.50]
- 122852093: glycogen synthase kinase-3 beta isoform X1 [K03083; EC 2.7.11.26]
- 122849001: heat shock protein 70 A1-like [K03283]
- 122851919: heat shock protein 70 A1-like [K03283]
- 122853748: heat shock protein 70 A1-like [K03283]
- 122854655: heat shock 70 kDa protein-like [K03283]
- Hsc70-4 (122857448): heat shock 70 kDa protein cognate 4 [K03283]
- 122857777: heat shock protein 68-like [K03283]
- 122859282: heat shock protein 70 B2-like [K03283]
- 122860652: heat shock 70 kDa protein II-like [K03283]
- Hsp83 (122852920): heat shock protein 83 [K04079]
- Hsp90 (122856608): heat shock protein 83-like [K04079]
- Dop2R (122853713): dopamine D2-like receptor [K04145]
- 122850677: tachykinin-like peptides receptor 86C [K04224]
- 122856034: isotocin receptor-like [K04227]
- Ggamma1 (122855086): guanine nucleotide-binding protein subunit gamma-1-like [K04347]
- Dsor1 (122859778): dual specificity mitogen-activated protein kinase kinase dSOR1 [K04368; EC 2.7.12.2]
- rl (122857312): mitogen-activated protein kinase 1 [K04371; EC 2.7.11.24]
- crc (122853124): activating transcription factor of chaperone isoform X1 [K04374]
- hop (122849542): tyrosine-protein kinase hopscotch [K04447; EC 2.7.10.2]
- Jra (122860897): transcription factor AP-1 [K04448]
- Akt (122851407): RAC serine/threonine-protein kinase [K04456; EC 2.7.11.1]
- 122859093: histone lysine acetyltransferase CREBBP isoform X1 [K04498; EC 2.3.1.48]
- Med (122854129): mothers against decapentaplegic homolog 4 isoform X1 [K04501]
- 122848335: serpin B3-like [K04525]
- Galphao (122861101): guanine nucleotide-binding protein G(o) subunit alpha [K04534]
- Gbeta13F (122849934): guanine nucleotide-binding protein G(I)/G(S)/G(T) subunit beta-1 isoform X1 [K04536]
- Gbeta5 (122850153): guanine nucleotide-binding protein subunit beta-5 [K04539]
- Ggamma30A (122858202): guanine nucleotide-binding protein subunit gamma-e [K04547]
- Dh44-R1 (122857304): diuretic hormone receptor-like isoform X1 [K04578]
- Galphai (122853326): guanine nucleotide-binding protein G(i) subunit alpha [K04630]
- Galphas (122859358): guanine nucleotide-binding protein G(s) subunit alpha [K04632]
- Galphaq (122850284): guanine nucleotide-binding protein G(q) subunit alpha isoform X1 [K04634]
- Smr (122855023): uncharacterized protein LOC122855023 isoform X1 [K04650]
- put (122848192): activin receptor type-2B [K04670; EC 2.7.11.30]
- sax (122851158): activin receptor type-1-like [K04675; EC 2.7.11.30]
- Ca-alpha1D (122858216): muscle calcium channel subunit alpha-1 isoform X1 [K04851]
- Ca-alpha1T (122858215): voltage-dependent T-type calcium channel subunit alpha-1G isoform X1 [K04854]
- slo (122850235): calcium-activated potassium channel slowpoke isoform X1 [K04936]
- trp (122852269): transient receptor potential protein [K04967]
- Trpgamma (122856671): transient receptor potential-gamma protein isoform X1 [K04967]
- 122852241: gamma-aminobutyric acid receptor alpha-like isoform X1 [K05175]
- Lcch3 (122852242): gamma-aminobutyric acid receptor subunit beta-like isoform X1 [K05181]
- Rdl (122856609): gamma-aminobutyric acid receptor subunit beta isoform X1 [K05181]
- GluRIB (122856605): glutamate receptor 1-like isoform X1 [K05199]
- Nmdar1 (122859252): glutamate [NMDA] receptor subunit 1 isoform X1 [K05208]
- Nmdar2 (122859542): glutamate receptor ionotropic, NMDA 2B isoform X1 [K05210]
- 122859142: uncharacterized protein LOC122859142 [K05213]
- 122854413: neurophysin 1-like [K05242]
- 122847930: insulin-like growth factor I [K05459]
- Plc21C (122855219): 1-phosphatidylinositol 4,5-bisphosphate phosphodiesterase classes I and II isoform X1 [K05858; EC 3.1.4.11]
- norpA (122857195): 1-phosphatidylinositol 4,5-bisphosphate phosphodiesterase [K05858; EC 3.1.4.11]
- CrebB (122857321): cyclic AMP-responsive element-binding protein 1 isoform X1 [K05870]
- HDAC1 (122851345): histone deacetylase HDAC1-like [K06067; EC 3.5.1.98]
- Hsl (122853192): hormone-sensitive lipase [K07188; EC 3.1.1.79]
- SREBP (122859451): sterol regulatory element-binding protein 1 isoform X1 [K07197]
- Tor (122848137): serine/threonine-protein kinase Tor [K07203; EC 2.7.11.1]
- 122848210: tubulin beta chain-like [K07375]
- 122848215: tubulin beta-1 chain [K07375]
- 122852642: tubulin beta chain-like [K07375]
- 122853456: tubulin beta chain [K07375]
- Adcy2 (122851073): adenylate cyclase type 2 [K08042; EC 4.6.1.1]
- Ac3 (122853229): adenylate cyclase type 3-like [K08043; EC 4.6.1.1]
- 122858978: adenylate cyclase type 6 [K08045; EC 4.6.1.1]
- Adcy8 (122847527): adenylyl cyclase 78C isoform X1 [K08046; EC 4.6.1.1]
- Ac13E (122859433): adenylate cyclase type 9 [K08049; EC 4.6.1.1]
- kar (122851478): monocarboxylate transporter 10 isoform X1 [K08187]
- Hr38 (122860596): nuclear receptor subfamily 4 group A member 1 isoform X1 [K08558]
- 122858474: CRE-binding bZIP protein SKO1-like [K09048]
- CrebA (122858794): cyclic AMP response element-binding protein A-like isoform X1 [K09048]
- 122854241: GATA-binding factor A-like isoform X1 [K09183]
- 122854801: homeobox protein Nkx-2.4-like [K09342]
- Lim3 (122860141): LOW QUALITY PROTEIN: LIM/homeobox protein Lhx3 [K09374]
- 122847371: fork head domain transcription factor slp1-like isoform X1 [K09405]
- CycD (122852231): G1/S-specific cyclin-D2 [K10151]
- Stat92E (122848525): signal transducer and activator of transcription 5B [K11224]
- 122857763: homeobox protein 5-like isoform X1 [K11255]
- 122854537: estradiol 17-beta-dehydrogenase 8-like [K13370; EC 1.1.1.62, 1.1.1.239]
- Duox (122857152): dual oxidase isoform X1 [K13411; EC 1.6.3.1, 1.11.1.-]
- 122860143: activin receptor type-2A-like [K13596; EC 2.7.11.30]
- 122853309: insulin-like growth factor III [K13769]
- MED1 (122852530): LOW QUALITY PROTEIN: mediator of RNA polymerase II transcription subunit 1 [K15144]
- MED14 (122854283): mediator of RNA polymerase II transcription subunit 14 isoform X1 [K15156]
- 122849347: insulin-like growth factor-binding protein complex acid labile subunit [K17256]
- 122850566: insulin-like growth factor-binding protein complex acid labile subunit [K17256]
- 122859289: insulin-like growth factor-binding protein complex acid labile subunit [K17256]
- 122858639: endothelial transcription factor GATA-2-like isoform X1 [K17894]
- 122858013: transcription factor Sox-9-B-like [K18435]
- Actbeta (122857573): inhibin beta chain isoform X1 [K22687]
- 122851434: mothers against decapentaplegic homolog 3-like isoform X1 [K23605]
